Pathway: ABC transporters - Catellatospora sp. IY07-71
KEGG pathway cati02010
Organism: Catellatospora sp. IY07-71 (Prokaryotes > Bacteria > Actinomycetota > Catellatospora)
Derived from the reference map by orthology, which does not show that the pathway is active here.
Class: Environmental Information Processing > Membrane transport

The ATP-binding cassette (ABC) transporters form one of the largest known protein families, and are widespread in bacteria, archaea, and eukaryotes. They couple ATP hydrolysis to active transport of a wide variety of substrates such as ions, sugars, lipids, sterols, peptides, proteins, and drugs. The structure of a prokaryotic ABC transporter usually consists of three components; typically two integral membrane proteins each having six transmembrane segments, two peripheral proteins that bind and hydrolyze ATP, and a periplasmic (or lipoprotein) substrate-binding protein. Many of the genes for the three components form operons as in fact observed in many bacterial and archaeal genomes. On the other hand, in a typical eukaryotic ABC transporter, the membrane spanning protein and the ATP-binding protein are fused, forming a multi-domain protein with the membrane-spanning domain (MSD) and the nucleotide-binding domain (NBD).

Interactions and regulation (reference wiring, genes placed by orthology)
* Key: -> activation, -| inhibition, => induced expression, =| repressed expression, --- binding, -+- dissociation, ..> indirect effect, -/- lost interaction, ... state change.
* Sulfate/Thiosulfate is linked to the complex of cysA + cysW + cysT (relation type not given)
* Orthophosphate is linked to the complex of pstB + CS0771_09180 [pstA] + pstC + CS0771_09200 [pstS] (relation type not given)
* Alkanesulfonate is linked to the complex of ssuB_1 + ssuC_1 + CS0771_57640 [ssuA] (relation type not given)
* Lipo-oligosaccharide is linked to the complex of CS0771_76800 [nodI]/CS0771_40640 [nodI] + CS0771_76780 [nodJ] group (CS0771_76780 [nodJ], CS0771_76790 [nodJ], CS0771_40620 [nodJ], CS0771_40630 [nodJ]) (relation type not given)
* Hemine is linked to the complex of CS0771_50690 [hrtA] + CS0771_50700 [hrtB] (relation type not given)
* Spermidine/Putrescine is linked to the complex of CS0771_04500 [potA] + CS0771_04490 [potB] + CS0771_04480 [potC] + CS0771_04510 [potD]/CS0771_04540 [potD] (relation type not given)
* Fe3+ is linked to the complex of CS0771_63620 [afuC] + CS0771_63630 [afuB] + CS0771_63640 [afuA] (relation type not given)
* Molybdate is linked to the complex of CS0771_35790 [modC] + CS0771_41130 [modB] + CS0771_43740 [modA] (relation type not given)
* L-Glutamate is linked to the complex of CS0771_24670 [gluA] + CS0771_24640 [gluD] + CS0771_24650 [gluC] + CS0771_24660 [gluB]/CS0771_29600 [gluB] (relation type not given)
* Lipoprotein is linked to CS0771_47850 [lolD] (relation type not given)
* Maltose/Maltodextrin is linked to sugC group (sugC, ugpC, CS0771_09860 [msmX], CS0771_17370 [msmX]) (relation type not given)
* Betaine/Choline/L-Proline is linked to the complex of CS0771_68250 [opuA] + CS0771_68260 [opuBD]/CS0771_68270 [opuBD] + CS0771_68280 [opuC] (relation type not given)
* Galactose oligosaccharide/Cyclomaltodextrin/Maltodextrin is linked to the complex of sugC group + CS0771_51800 [ganQ]/CS0771_18300 [ganQ] + CS0771_51790 [ganP]/CS0771_18290 [ganP] + CS0771_51780 [cycB]/CS0771_18280 [cycB] (relation type not given)
* L-Valine/L-Leucine/L-Isoleucine is linked to the complex of livF_1 group (livF_1, livF_2, CS0771_62930 [livF], CS0771_17490 [livF], CS0771_36430 [livF]) + livG group (livG, CS0771_72640 [livG], CS0771_17480 [livG], CS0771_36420 [livG]) + livM group (livM, CS0771_72650 [livM], CS0771_17510 [livM], CS0771_36460 [livM]) + livH_2 group (livH_2, livH_1, CS0771_72660 [livH], CS0771_36450 [livH]) + livK group (livK, CS0771_15050 [livK], CS0771_68690 [livK], CS0771_72670 [livK], CS0771_76540 [livK], CS0771_13780 [livK], CS0771_17470 [livK], CS0771_18490 [livK], CS0771_31610 [livK], CS0771_36440 [livK], CS0771_36900 [livK]) (relation type not given)
* Melibiose/Raffinose/Isomaltotriose is linked to the complex of sugC group + CS0771_29170 [msmG]/CS0771_34640 [msmG] + CS0771_29160 [msmF]/CS0771_34630 [msmF] + CS0771_29150 [msmE]/CS0771_34620 [msmE] (relation type not given)
* Mannitol/D-Sorbitol is linked to sugC group (relation type not given)
* Urea is linked to the complex of CS0771_61870 [urtE] + CS0771_61860 [urtD] + CS0771_61850 [urtC] + CS0771_61840 [urtB] + CS0771_61830 [urtA]/CS0771_61990 [urtA] (relation type not given)
* Sucrose/Maltose/alpha,alpha-Trehalose is linked to the complex of CS0771_36070 [aglE] + sugC group + CS0771_36050 [aglG] + aglF (relation type not given)
* Aldotetraouronic acid is linked to the complex of CS0771_46920 [lplC]/CS0771_05170 [lplC]/CS0771_20340 [lplC] + CS0771_46930 [lplB]/CS0771_05160 [lplB]/CS0771_20330 [lplB] + CS0771_46940 [lplA]/CS0771_05180 [lplA]/CS0771_20320 [lplA] (relation type not given)
* Oligopeptide is linked to the complex of CS0771_05900 [oppF]/CS0771_06090 [oppF] + CS0771_05890 [oppD]/CS0771_06100 [oppD] + CS0771_05880 [oppC]/CS0771_06110 [oppC] + CS0771_05870 [oppB]/CS0771_06120 [oppB] + CS0771_05860 [oppA]/CS0771_06130 [oppA] (relation type not given)
* N-Acetyl-D-glucosamine is linked to the complex of CS0771_71210 [ngcG] group (CS0771_71210 [ngcG], CS0771_71310 [ngcG], CS0771_08790 [ngcG], CS0771_30210 [ngcG]) + CS0771_71220 [ngcF] group (CS0771_71220 [ngcF], CS0771_71320 [ngcF], CS0771_08800 [ngcF], CS0771_30200 [ngcF]) + CS0771_71230 [ngcE] group (CS0771_71230 [ngcE], CS0771_71330 [ngcE], CS0771_08810 [ngcE], CS0771_30190 [ngcE]) (relation type not given)
* Cellobiose is linked to the complex of sugC group + cebG group (cebG, CS0771_66860 [cebG], CS0771_68530 [cebG], CS0771_26320 [cebG], CS0771_26830 [cebG], CS0771_38480 [cebG]) + cebF_1 group (cebF_1, cebF_2, cebF_3, CS0771_66870 [cebF], CS0771_68540 [cebF], CS0771_38470 [cebF]) + cebE_5 group (cebE_5, cebE_6, cebE_1, cebE_2, cebE_3, cebE_4) (relation type not given)
* Chitobiose is linked to the complex of CS0771_53450 [chiG] + CS0771_53460 [chiF] + CS0771_53470 [chiE] (relation type not given)
* alpha-1,5-L-Arabinobiose/alpha-1,5-L-Arabinotriose/alpha-1,5-L-Arabinotetraose is linked to sugC group (relation type not given)
* Chitobiose is linked to sugC group (relation type not given)
* Coelichelin/Fe-enterobactin is linked to the complex of CS0771_28630 [desE]/CS0771_48920 [fagD] + CS0771_28640 [fepD]/CS0771_48950 [fepD] + CS0771_28660 [fepC]/CS0771_48930 [fepC] + CS0771_28650 [fepG]/CS0771_48940 [fepG] (relation type not given)
* D-Glucose/D-Mannose is linked to sugC group (relation type not given)
* Adenosine/Inosine/Uridine is linked to the complex of CS0771_18340 [bmpA] + CS0771_18370 [nupC] + CS0771_18350 [nupA] + CS0771_18360 [nupB] (relation type not given)
* Zinc cation is linked to the complex of CS0771_00060 [znuC] + CS0771_00070 [znuB] + CS0771_00050 [znuA] (relation type not given)
* D-Xylose is linked to the complex of CS0771_76970 [xylG]/CS0771_06400 [xylG] + CS0771_76980 [xylH]/CS0771_06410 [xylH] + CS0771_76960 [xylF]/CS0771_06390 [xylF] (relation type not given)
* AI-2/D-Ribose/D-Xylose is linked to the complex of rbsA2/CS0771_01920 [rbsA]/CS0771_34370 [rbsA] + rbsC_1 group (rbsC_1, iatP, CS0771_58330 [rbsC], CS0771_01910 [rbsC], CS0771_34360 [rbsC]) + CS0771_58320 [rbsB]/CS0771_01900 [rbsB]/CS0771_34340 [rbsB] (relation type not given)
* D-Galactofuranose is linked to the complex of rbsB/CS0771_52820 [ytfQ] + rbsA_2/CS0771_52810 [ytfR] + rbsC_2 group (rbsC_2, rbsC_3, CS0771_52790 [ytfT], CS0771_52800 [ytfT]) (relation type not given)
* Cobalt ion is linked to the complex of CS0771_03600 [cbiQ] + CS0771_03610 [cbiM] + CS0771_03590 [cbiO] (relation type not given)
* Nickel is linked to the complex of CS0771_03600 [cbiQ] + CS0771_03610 [cbiM] + CS0771_03590 [cbiO] (relation type not given)
* D-Rhamnose is linked to the complex of rbsA_1 + rhaQ + rhaP + rhaS (relation type not given)
* Biotin is linked to CS0771_00160 [ecfT] (relation type not given)

Genes
* CS0771_60480: sulfate ABC transporter substrate-binding protein [K23163]
* cysT (CS0771_60470): sulfate ABC transporter permease subunit CysT [K02046]
* cysW (CS0771_60460): sulfate ABC transporter permease subunit CysW [K02047]
* cysA (CS0771_60450): sulfate/thiosulfate import ATP-binding protein CysA [K02045; EC 7.3.2.3]
* CS0771_57640: sulfonate ABC transporter periplasmic sulfonate-binding protein SsuA [K15553]
* ssuC_1 (CS0771_57650): ABC transporter permease [K15554]
* ssuB_1 (CS0771_57660): aliphatic sulfonates import ATP-binding protein SsuB [K15555; EC 7.6.2.14]
* CS0771_43740: molybdate-binding protein [K02020]
* CS0771_41130: molybdate ABC transporter permease [K02018]
* CS0771_35790: ABC transporter ATP-binding protein [K02017; EC 7.3.2.5]
* CS0771_63640: iron ABC transporter substrate-binding protein [K02012]
* CS0771_63630: ABC transporter permease [K02011]
* CS0771_63620: ABC transporter [K02010; EC 7.2.2.7]
* CS0771_04510: ABC transporter substrate-binding protein [K11069]
* CS0771_04540: ABC transporter substrate-binding protein [K11069]
* CS0771_04480: ABC transporter permease [K11070]
* CS0771_04490: ABC transporter permease [K11071]
* CS0771_04500: polyamine-transporting ATPase [K11072; EC 7.6.2.11]
* CS0771_68280: hypothetical protein [K05845]
* CS0771_68260: glycine/betaine ABC transporter permease [K05846]
* CS0771_68270: hypothetical protein [K05846]
* CS0771_68250: hypothetical protein [K05847; EC 7.6.2.9]
* sugC (CS0771_47830): trehalose import ATP-binding protein SugC [K10112; EC 7.5.2.-]
* CS0771_09860: sugar ABC transporter ATP-binding protein [K10112; EC 7.5.2.-]
* CS0771_17370: sugar ABC transporter ATP-binding protein [K10112; EC 7.5.2.-]
* ugpC (CS0771_65390): sn-glycerol-3-phosphate import ATP-binding protein UgpC [K10112; EC 7.5.2.-]
* CS0771_51780: sugar ABC transporter substrate-binding protein [K15770]
* CS0771_18280: sugar ABC transporter substrate-binding protein [K15770]
* CS0771_51790: ABC transporter permease [K15771]
* CS0771_18290: sugar ABC transporter permease [K15771]
* CS0771_51800: ABC transporter permease [K15772]
* CS0771_18300: sugar ABC transporter permease [K15772]
* CS0771_29150: sugar ABC transporter substrate-binding protein [K10117]
* CS0771_34620: sugar ABC transporter substrate-binding protein [K10117]
* CS0771_29160: sugar ABC transporter permease [K10118]
* CS0771_34630: sugar ABC transporter permease [K10118]
* CS0771_29170: sugar ABC transporter permease [K10119]
* CS0771_34640: sugar ABC transporter permease [K10119]
* CS0771_36070: alpha-glucoside ABC transporter substrate-binding protein [K10232]
* aglF (CS0771_36060): alpha-glucoside ABC transporter permease [K10233]
* CS0771_36050: sugar ABC transporter permease [K10234]
* CS0771_46940: hypothetical protein [K17318]
* CS0771_05180: sugar ABC transporter substrate-binding protein [K17318]
* CS0771_20320: sugar ABC transporter substrate-binding protein [K17318]
* CS0771_46930: sugar ABC transporter permease [K17319]
* CS0771_05160: polysaccharide ABC transporter ATP-binding protein [K17319]
* CS0771_20330: polysaccharide ABC transporter ATP-binding protein [K17319]
* CS0771_46920: sugar ABC transporter permease [K17320]
* CS0771_05170: ABC transporter permease [K17320]
* CS0771_20340: ABC transporter permease [K17320]
* CS0771_71230: carbohydrate ABC transporter, N-acetylglucosamine/diacetylchitobiose-binding protein [K10200]
* CS0771_71330: carbohydrate ABC transporter, N-acetylglucosamine/diacetylchitobiose-binding protein [K10200]
* CS0771_08810: carbohydrate ABC transporter, N-acetylglucosamine/diacetylchitobiose-binding protein [K10200]
* CS0771_30190: carbohydrate ABC transporter, N-acetylglucosamine/diacetylchitobiose-binding protein [K10200]
* CS0771_71220: sugar ABC transporter permease [K10201]
* CS0771_71320: sugar ABC transporter permease [K10201]
* CS0771_08800: sugar ABC transporter permease [K10201]
* CS0771_30200: sugar ABC transporter permease [K10201]
* CS0771_71210: sugar ABC transporter permease [K10202]
* CS0771_71310: sugar ABC transporter permease [K10202]
* CS0771_08790: sugar ABC transporter permease [K10202]
* CS0771_30210: sugar ABC transporter permease [K10202]
* cebE_5 (CS0771_66880): ABC transporter substrate-binding protein [K10240]
* cebE_6 (CS0771_68550): ABC transporter substrate-binding protein [K10240]
* cebE_1 (CS0771_02120): ABC transporter substrate-binding protein [K10240]
* cebE_2 (CS0771_26300): ABC transporter substrate-binding protein [K10240]
* cebE_3 (CS0771_26810): ABC transporter substrate-binding protein [K10240]
* cebE_4 (CS0771_38460): ABC transporter substrate-binding protein [K10240]
* CS0771_66870: ABC transporter permease [K10241]
* CS0771_68540: ABC transporter permease [K10241]
* cebF_1 (CS0771_02110): sugar ABC transporter permease [K10241]
* cebF_2 (CS0771_26310): sugar ABC transporter permease [K10241]
* cebF_3 (CS0771_26820): sugar ABC transporter permease [K10241]
* CS0771_38470: ABC transporter permease [K10241]
* CS0771_66860: sugar ABC transporter permease [K10242]
* CS0771_68530: sugar ABC transporter permease [K10242]
* cebG (CS0771_02100): sugar ABC transporter permease [K10242]
* CS0771_26320: sugar ABC transporter permease [K10242]
* CS0771_26830: sugar ABC transporter permease [K10242]
* CS0771_38480: sugar ABC transporter permease [K10242]
* CS0771_53470: solute-binding protein [K17244]
* CS0771_53460: ABC transporter permease [K17245]
* CS0771_53450: ABC transporter permease [K17246]
* xylF (CS0771_42470): sugar ABC transporter substrate-binding protein [K10546]
* xylH (CS0771_42490): sugar ABC transporter permease [K10547]
* xylG (CS0771_42480): xylose ABC transporter ATP-binding protein [K10548; EC 7.5.2.-]
* CS0771_18340: BMP family ABC transporter substrate-binding protein [K07335]
* CS0771_18360: ABC transporter permease [K23535]
* CS0771_18370: ABC transporter permease [K23536]
* CS0771_18350: ABC transporter [K23537]
* CS0771_58320: hypothetical protein [K10439]
* CS0771_01900: sugar ABC transporter substrate-binding protein [K10439]
* CS0771_34340: sugar ABC transporter substrate-binding protein [K10439]
* CS0771_58330: monosaccharide-transporting ATPase [K10440]
* rbsC_1 (CS0771_58340): ribose ABC transporter permease [K10440]
* CS0771_01910: ABC transporter [K10440]
* iatP (CS0771_34350): sugar ABC transporter permease [K10440]
* CS0771_34360: ABC transporter permease [K10440]
* rbsA2 (CS0771_58350): ribose import ATP-binding protein RbsA 2 [K10441; EC 7.5.2.7]
* CS0771_01920: sugar ABC transporter ATP-binding protein [K10441; EC 7.5.2.7]
* CS0771_34370: ABC transporter permease [K10441; EC 7.5.2.7]
* CS0771_52820: LacI family transcriptional regulator [K23508]
* rbsB (CS0771_69740): LacI family transcriptional regulator [K23508]
* CS0771_52790: sugar ABC transporter permease [K23509]
* CS0771_52800: sugar ABC transporter permease [K23509]
* rbsC_2 (CS0771_69710): sugar ABC transporter permease [K23509]
* rbsC_3 (CS0771_69720): sugar ABC transporter permease [K23509]
* CS0771_52810: sugar ABC transporter ATP-binding protein [K10820; EC 7.5.2.9]
* rbsA_2 (CS0771_69730): sugar ABC transporter ATP-binding protein [K10820; EC 7.5.2.9]
* CS0771_76960: ABC transporter substrate-binding protein [K10543]
* CS0771_06390: sugar ABC transporter substrate-binding protein [K10543]
* CS0771_76980: ABC transporter permease [K10544]
* CS0771_06410: ABC transporter permease [K10544]
* CS0771_76970: ABC transporter ATP-binding protein [K10545; EC 7.5.2.10]
* CS0771_06400: ABC transporter ATP-binding protein [K10545; EC 7.5.2.10]
* rhaS (CS0771_58160): rhamnose ABC transporter substrate-binding protein [K10559]
* rhaP (CS0771_58180): sugar ABC transporter permease [K10560]
* rhaQ (CS0771_58170): sugar ABC transporter permease [K10561]
* rbsA_1 (CS0771_58190): ribose import ATP-binding protein RbsA [K10562; EC 7.5.2.-]
* CS0771_09200: phosphate-binding protein [K02040]
* pstC (CS0771_09190): phosphate transport system permease protein [K02037]
* CS0771_09180: phosphate transport system permease protein PstA [K02038]
* pstB (CS0771_09170): phosphate import ATP-binding protein PstB [K02036; EC 7.3.2.1]
* CS0771_24660: glutamate-binding protein [K10005]
* CS0771_29600: ABC transporter substrate-binding protein [K10005]
* CS0771_24650: putative glutamate ABC transporter, permease [K10006]
* CS0771_24640: glutamate ABC transporter permease [K10007]
* CS0771_24670: arginine ABC transporter ATP-binding protein [K10008; EC 7.4.2.1]
* CS0771_15050: hypothetical protein [K01999]
* CS0771_68690: hypothetical protein [K01999]
* CS0771_72670: putative ABC transporter/extracellular ligand-binding receptor [K01999]
* livK (CS0771_76050): ABC transporter substrate-binding protein [K01999]
* CS0771_76540: branched chain amino acid ABC transporter substrate-binding protein [K01999]
* CS0771_13780: hypothetical protein [K01999]
* CS0771_17470: ABC transporter substrate-binding protein [K01999]
* CS0771_18490: branched-chain amino acid ABC transporter [K01999]
* CS0771_31610: branched chain amino acid ABC transporter substrate-binding protein [K01999]
* CS0771_36440: ABC transporter permease [K01999]
* CS0771_36900: branched chain amino acid ABC transporter substrate-binding protein [K01999]
* CS0771_72660: branched-chain amino acid ABC transporter permease [K01997]
* livH_2 (CS0771_76070): branched-chain amino acid ABC transporter permease [K01997]
* livH_1 (CS0771_17500): branched-chain amino acid ABC transporter permease [K01997]
* CS0771_36450: branched-chain amino acid ABC transporter permease [K01997]
* CS0771_72650: branched-chain amino acid ABC transporter permease [K01998]
* livM (CS0771_76060): branched-chain amino acid ABC transporter permease [K01998]
* CS0771_17510: branched-chain amino acid ABC transporter permease [K01998]
* CS0771_36460: branched-chain amino acid ABC transporter permease [K01998]
* CS0771_72640: ABC transporter ATP-binding protein [K01995]
* livG (CS0771_76090): ABC transporter ATP-binding protein [K01995]
* CS0771_17480: ABC transporter ATP-binding protein [K01995]
* CS0771_36420: ABC transporter ATP-binding protein [K01995]
* CS0771_62930: ABC transporter ATP-binding protein [K01996]
* livF_1 (CS0771_72630): ABC transporter ATP-binding protein [K01996]
* livF_2 (CS0771_76080): ABC transporter ATP-binding protein [K01996]
* CS0771_17490: ABC transporter ATP-binding protein [K01996]
* CS0771_36430: ABC transporter ATP-binding protein [K01996]
* CS0771_61830: urea ABC transporter substrate-binding protein [K11959]
* CS0771_61990: hypothetical protein [K11959]
* CS0771_61840: branched-chain amino acid ABC transporter permease [K11960]
* CS0771_61850: urea ABC transporter permease subunit UrtC [K11961]
* CS0771_61860: ABC transporter ATP-binding protein [K11962]
* CS0771_61870: ABC transporter ATP-binding protein [K11963]
* CS0771_05860: peptide ABC transporter substrate-binding protein [K15580]
* CS0771_06130: peptide ABC transporter substrate-binding protein [K15580]
* CS0771_05870: ABC transporter permease [K15581]
* CS0771_06120: ABC transporter permease [K15581]
* CS0771_05880: ABC transporter permease [K15582]
* CS0771_06110: peptide ABC transporter permease [K15582]
* CS0771_05890: ABC transporter ATP-binding protein [K15583]
* CS0771_06100: ABC transporter ATP-binding protein [K15583]
* CS0771_05900: ABC transporter ATP-binding protein [K10823]
* CS0771_06090: ABC transporter ATP-binding protein [K10823]
* CS0771_28630: ABC transporter substrate-binding protein [K25287]
* CS0771_48920: ABC transporter substrate-binding protein [K25286]
* CS0771_28640: iron ABC transporter permease [K23186]
* CS0771_48950: iron ABC transporter permease [K23186]
* CS0771_28650: iron ABC transporter permease [K23187]
* CS0771_48940: ABC transporter permease [K23187]
* CS0771_28660: ABC transporter ATP-binding protein [K23188; EC 7.2.2.17, 7.2.2.-]
* CS0771_48930: cobalamin/Fe3+-siderophore ABC transporter ATP-binding protein [K23188; EC 7.2.2.17, 7.2.2.-]
* CS0771_00050: zinc ABC transporter substrate-binding protein [K09815]
* CS0771_00070: ABC transporter [K09816]
* CS0771_00060: ABC transporter [K09817; EC 7.2.2.20]
* CS0771_03610: hypothetical protein [K02007]
* CS0771_03600: cobalt ECF transporter T component CbiQ [K02008]
* CS0771_03590: putative ABC transporter ATP-binding protein [K02006]
* CS0771_00160: cobalt ABC transporter permease [K16785]
* CS0771_76780: transport permease protein [K09694]
* CS0771_76790: transport permease protein [K09694]
* CS0771_40620: transport permease protein [K09694]
* CS0771_40630: transport permease protein [K09694]
* CS0771_76800: ABC transporter [K09695]
* CS0771_40640: ABC transporter [K09695]
* CS0771_50700: ABC transporter substrate-binding protein [K09813]
* CS0771_50690: ABC transporter ATP-binding protein [K09814; EC 7.6.2.-]
* CS0771_47850: hypothetical protein [K09810; EC 7.6.2.-]
* ftsX (CS0771_04080): cell division protein FtsX [K09811]
* CS0771_04090: cell division ATP-binding protein FtsE [K09812]
* CS0771_64810: NHLP family bacteriocin export ABC transporter peptidase/permease/ATPase [K11004]
* CS0771_42820: multidrug ABC transporter ATP-binding protein [K18887]
* CS0771_42810: multidrug ABC transporter ATP-binding protein [K18888]
* CS0771_18520: thiol reductant ABC exporter subunit CydC [K16012]
* CS0771_18530: hypothetical protein [K16013]
* CS0771_61060: ABC transporter ATP-binding protein [K18230]
* CS0771_66310: ABC transporter ATP-binding protein [K18230]
